Organism: Corynebacterium comes. Proteins placed by automatic annotation (unreviewed entries).

Sub-pathway: UMP from uracil
Step 1 of 1: uracil phosphoribosyltransferase (EC 2.4.2.9). Genes: upp (CETAM_02945, A0A6B8VLD0)
  UMP + diphosphate = 5-phospho-alpha-D-ribose 1-diphosphate + uracil [RHEA:13017]

Pathway: UMP biosynthesis via salvage pathway (pyrimidine metabolism) in Corynebacterium comes.
